Pathway: Glycerolipid metabolism - Helicobacter felis
KEGG pathway hfe00561
Organism: Helicobacter felis (Prokaryotes > Bacteria > Campylobacterota > Helicobacter)
Genes are placed on KEGG's reference pathway by orthology. The organism may not use every step.
Class: Metabolism > Lipid metabolism

Reactions:
1-Acyl-sn-glycerol 3-phosphate => Phosphatidate. Phosphatidate + CoA <=> 1-Acyl-sn-glycerol 3-phosphate + Acyl-CoA (R02241, EC 2.3.1.51). Catalysed by 1-acyl-sn-glycerol-3-phosphate acyltransferase: plsC (HFELIS_13500).
Glycerol => sn-Glycerol 3-phosphate. ATP + Glycerol <=> ADP + sn-Glycerol 3-phosphate (R00847, EC 2.7.1.30). Catalysed by glycerol kinase: glpK (HFELIS_12470).
Acyl phosphate + sn-Glycerol 3-phosphate => 1-Acyl-sn-glycerol 3-phosphate. Acyl phosphate + sn-Glycerol 3-phosphate <=> 1-Acyl-sn-glycerol 3-phosphate + Orthophosphate (R12241, EC 2.3.1.275). Catalysed by acyl phosphate:glycerol-3-phosphate acyltransferase: HFELIS_06620.
1,2-Diacyl-sn-glycerol => Phosphatidate. ATP + 1,2-Diacyl-sn-glycerol <=> ADP + Phosphatidate (R02240, EC 2.7.1.107). Catalysed by diacylglycerol kinase (ATP): HFELIS_01370.
Glycerol <=> D-Glyceraldehyde. Glycerol + NADP+ <=> D-Glyceraldehyde + NADPH + H+ (R01041, EC 1.1.1.2). Catalysed by alcohol dehydrogenase (NADP+): HFELIS_08590.
Acyl-[acyl-carrier protein] => Acyl phosphate. Acyl-[acyl-carrier protein] + Orthophosphate <=> Acyl phosphate + Acyl-carrier protein (R12240, EC 2.3.1.274). Catalysed by phosphate acyltransferase: plsX (HFELIS_03250).

Compounds on the reference map, across all species:
UDP-glucose; Acyl-CoA; sn-Glycerol 3-phosphate; D-Glucose 1-phosphate; Glycerone phosphate; Glycerol; Fatty acid; Acyl-[acyl-carrier protein]; Glycerone; 3-Phospho-D-glycerate; D-Glycerate; Phosphatidate; Triacylglycerol; D-Glyceraldehyde; 2-Phospho-D-glycerate; 1,2-Diacyl-sn-glycerol; 1-Acyl-sn-glycerol 3-phosphate; 3-Hydroxypropanal; 1-Acylglycerol; Acyl phosphate; Propane-1,3-diol; 1,2-Diacyl-3-beta-D-galactosyl-sn-glycerol; 3-D-Glucosyl-1,2-diacylglycerol; 2-Acyl-3-O-(beta-D-galactosyl)-sn-glycerol; 1,2-Diacyl-3-[3-(alpha-D-N-acetylneuraminyl)-beta-D-galactosyl]-sn-glycerol; 3-beta-D-Galactosyl-sn-glycerol; Digalactosyl-diacylglycerol; Acyl1-monogalactosyl-diacylglycerol; Diglucosyldiacylglycerol; Glycerophosphoglycoglycerolipid; Lipoteichoic acid; 1,2-Diacyl-3-alpha-D-glucosyl-sn-glycerol; alpha-Kojibiosyldiacylglycerol; UDP-6-sulfoquinovose; Sulfoquinovosyldiacylglycerol; Glycerophosphoglycoglycerolipid; Lipoteichoic acid; 1,2-Diacyl-3-O-[beta-D-galactosyl-(1->6)-beta-D-galactosyl]-sn-glycerol

Related pathways:
Glycolysis / Gluconeogenesis; Fatty acid degradation; Glycerophospholipid metabolism
